Arginine and proline metabolism in unclassified Clostridiales 4 (metagenomic species pangenome msp_0790)
Subsystem of Gut microbiome atlas model msp_0790, a genome-scale metabolic model of unclassified Clostridiales 4 (metagenomic species pangenome msp_0790). It holds 14 reactions.
The model file names no subsystems; reactions are grouped by the subsystem or pathway that their identifiers have in BiGG, VMH, KEGG or MetaCyc, so a group may be only a fragment of its pathway.

reaction | equation | compartment | EC | gene rule | PMID
rxn00929: L-Proline:NAD+ 5-oxidoreductase | NAD + L-Proline <-> NADH + H+ + 1-Pyrroline-5-carboxylate | cytosol | 1.5.1.2 | - | -
rxn00931: L-Proline:NADP+ 5-oxidoreductase | NADP + L-Proline <-> NADPH + H+ + 1-Pyrroline-5-carboxylate | cytosol | 1.5.1.2 | - | -
rxn01637: N2-Acetyl-L-ornithine:2-oxoglutarate aminotransferase | 2-Oxoglutarate + N-Acetylornithine <-> L-Glutamate + 2-Acetamido-5-oxopentanoate | cytosol | 2.6.1.11 | - | -
rxn00179: ATP:L-glutamate 5-phosphotransferase | ATP + L-Glutamate + H+ <-> ADP + L-Glutamyl 5-phosphate | cytosol | 2.7.2.11 | - | -
rxn02373: L-Glutamate-5-semialdehyde:NADP+ 5-oxidoreductase (phosphorylationg) | NADP + Phosphate + L-Glutamate5-semialdehyde <-> NADPH + L-Glutamyl 5-phosphate | cytosol | 1.2.1.41 | - | -
rxn01636: N2-Acetyl-L-ornithine:L-glutamate N-acetyltransferase | L-Glutamate + N-Acetylornithine <-> Ornithine + N-Acetyl-L-glutamate | cytosol | 2.3.1.35 | - | -
rxn00470: L-Ornithine carboxy-lyase | Ornithine + H+ -> CO2 + Putrescine | cytosol | 4.1.1.17 | - | -
rxn00855: Acetyl-CoA:alkane-alpha,omega-diamine N-acetyltransferase | Acetyl-CoA + Putrescine -> CoA + H+ + N-Acetylputrescine | cytosol | 2.3.1.57 | - | -
rxn01019: Carbamoyl-phosphate:L-ornithine carbamoyltransferase | Ornithine + Carbamoylphosphate -> Phosphate + 2 H+ + Citrulline | cytosol | 2.1.3.3 | - | -
rxn14058: L-Arginine,NADPH:oxygen oxidoreductase (nitric-oxide-forming) | 3 NADPH + 4 O2 + 2 L-Arginine + 3 H+ <-> 4 H2O + 3 NADP + 2 Citrulline + 2 NO | cytosol | 1.14.13.39 | - | -
rxn01917: ATP:N-acetyl-L-glutamate 5-phosphotransferase | ATP + H+ + N-Acetyl-L-glutamate <-> ADP + n-acetylglutamyl-phosphate | cytosol | 2.7.2.8 | - | -
rxn02465: N-Acetyl-L-glutamate-5-semialdehyde:NADP+ 5-oxidoreductase | NADP + Phosphate + 2-Acetamido-5-oxopentanoate <-> NADPH + n-acetylglutamyl-phosphate | cytosol | 1.2.1.38 | - | -
rxn02356: trans-4-Hydroxy-L-proline:NAD+ 5-oxidoreductase | NAD + trans-4-Hydroxy-L-proline <-> NADH + H+ + 3-Hydroxy-L-1-pyrroline-5-carboxylate | cytosol | 1.5.1.2, 1.5.1.12 | - | -
rxn02358: trans-4-Hydroxy-L-proline:NADP+ 5-oxidoreductase | NADP + trans-4-Hydroxy-L-proline <-> NADPH + H+ + 3-Hydroxy-L-1-pyrroline-5-carboxylate | cytosol | 1.5.1.2, 1.5.1.12 | - | -